MapMan bin: Phytohormones > jasmonic acid > perception and signal transduction
Species: Arabidopsis thaliana
Database: MapMan bin assignment (Mercator4 X4, Ensembl Plants 39)
Identifier: 11.7.2
Parent bin: Phytohormones > jasmonic acid
Child terms with annotated genes: Phytohormones > jasmonic acid > perception and signal transduction > receptor complex (2)

Phytohormones > jasmonic acid > perception and signal transduction > receptor complex (2):
TIFY10B, JAZ1
